Riboflavin biosynthesis in Cognatiyoonia koreensis

Class: Cofactor biosynthesis. Proteins placed by automatic annotation (unreviewed entries).

Sub-pathway: 2-hydroxy-3-oxobutyl phosphate from D-ribulose 5-phosphate
Step 1 of 1: 3,4-dihydroxy-2-butanone-4-phosphate synthase (EC 4.1.99.12). Genes: ribB (SAMN04488515_0531, A0A1I0NCG6)
  D-ribulose 5-phosphate = (2S)-2-hydroxy-3-oxobutyl phosphate + formate + H(+) [RHEA:18457]

Sub-pathway: 5-amino-6-(D-ribitylamino)uracil from GTP
Step 1 of 4: GTP cyclohydrolase II (EC 3.5.4.25). Genes: ribA (SAMN04488515_3347, A0A1I0RVS4)
  GTP + 4 H2O = 2,5-diamino-6-hydroxy-4-(5-phosphoribosylamino)-pyrimidine + formate + 2 phosphate + 3 H(+) [RHEA:23704]
Step 2 of 4: diaminohydroxyphosphoribosylaminopyrimidine deaminase (EC 3.5.4.26); 5-amino-6-(5-phosphoribosylamino)uracil reductase (EC 1.1.1.193). Genes: SAMN04488515_0526 (A0A1I0NCB5)
  2,5-diamino-6-hydroxy-4-(5-phosphoribosylamino)-pyrimidine + H2O + H(+) = 5-amino-6-(5-phospho-D-ribosylamino)uracil + NH4(+) [RHEA:21868]
  5-amino-6-(5-phospho-D-ribitylamino)uracil + NADP(+) = 5-amino-6-(5-phospho-D-ribosylamino)uracil + NADPH + H(+) [RHEA:17845]

Sub-pathway: riboflavin from 2-hydroxy-3-oxobutyl phosphate and 5-amino-6-(D-ribitylamino)uracil
Step 1 of 2: 6,7-dimethyl-8-ribityllumazine synthase (EC 2.5.1.78). Genes: ribH (SAMN04488515_0532, A0A1I0NCZ5)
  (2S)-2-hydroxy-3-oxobutyl phosphate + 5-amino-6-(D-ribitylamino)uracil = 6,7-dimethyl-8-(1-D-ribityl)lumazine + phosphate + 2 H2O + H(+) [RHEA:26152]
